# Vancomycin resistance - Pusillibacter faecalis
KEGG pathway pfaa01502
Organism: Pusillibacter faecalis (Prokaryotes > Bacteria > Clostridia > Pusillibacter)
The steps and any description are KEGG's general ones. This genome's genes are matched to them by orthology.
Class: Human Diseases > Drug resistance: antimicrobial

Vancomycin (VCM) is a glycopeptide antibiotic agent that inhibits the synthesis of peptidolgycan in the production of bacterial cell walls. It is active in most Gram-positive bacteria and acts by binding to the D-Ala-D-Ala C-terminus of pentapeptide, thus blocking the addition of subunits to the peptidoglycan backbone. The resistance to VCM was first described among enterococci in the late 1980s in Europe. Subsequently, vancomycin-resistant enteococci (VRE) have been observed in many countries. The genes encoding resistance are carried on plasmids that can tranfer themselves from cell to cell and on tranponsons that can jump from plamids to the chromosome. Up to now, at least six resistance operon types are characterized, namely VanA, VanB, VanC, VanD, VanE and VanG. The VanA and VanB operons are detected on plasmids or in the chromosome, whereas the rest are found in the chromosome. In addition, Streptomyces, which is non-pathogenic, non-glycopeptide-producing actinomycete, also shows high-level resistance to VCM. In Streptomyces, novel genes (vanK and vanJ) are characterized with no counterparts found in the resistance clusters of pathogenic bacteria. The expression of vancomycin resistance pathway is induced by the VanS-VanR two component system, and D-Ala-D-Lac or D-Ala-D-Ser dipsipeptides are formed in place of D-Ala-D-Ala dipeptide. Thus, VCM cannot bind to pentadepsipeptide[D-Lac] or pentadepsipeptide[D-Ser]. The D-Ala-D-Lac variation shows high levels of resistance to VCM, especially in VanA type, wheras the D-Ala-D-Ser variation shows low levels of resistance. The modified pepidoglycan can interact with cross-linking enzymes (PBPs), thus cell wall is successfully formed.

## Interactions and regulation (reference wiring, genes placed by orthology)
- Key: -> activation, -| inhibition, => induced expression, =| repressed expression, --- binding, -+- dissociation, ..> indirect effect, -/- lost interaction, ... state change.
- Vancomycin is linked to MM59RIKEN_16220 [vanSB]/MM59RIKEN_25240 [vanSB]/MM59RIKEN_12780 [vanSC] (relation type not given)
- MM59RIKEN_16220 [vanSB]/MM59RIKEN_25240 [vanSB]/MM59RIKEN_12780 [vanSC] -> vanR/MM59RIKEN_16210 [vanRB]/MM59RIKEN_25250 [vanRB] (phosphorylation)
- vanR/MM59RIKEN_16210 [vanRB]/MM59RIKEN_25250 [vanRB] => MM59RIKEN_24460 [vanX]; vanY/MM59RIKEN_06550 [vanXY]; vanG; vanYG; MM59RIKEN_12810 [vanT]

## Genes
- MM59RIKEN_16220: two-component sensor histidine kinase [K18345; EC 2.7.13.3]
- MM59RIKEN_25240: two-component sensor histidine kinase [K18345; EC 2.7.13.3]
- MM59RIKEN_12780: hypothetical protein [K18350; EC 2.7.13.3]
- MM59RIKEN_16210: DNA-binding response regulator [K18344]
- MM59RIKEN_25250: DNA-binding response regulator [K18344]
- vanR (MM59RIKEN_12770): DNA-binding response regulator [K18349]
- MM59RIKEN_24460: hypothetical protein [K08641; EC 3.4.13.22]
- ddlA (MM59RIKEN_24230): D-alanine--D-alanine ligase A [K01921; EC 6.3.2.4]
- alr (MM59RIKEN_16090): alanine racemase [K01775; EC 5.1.1.1]
- MM59RIKEN_32750: alanine racemase [K01775; EC 5.1.1.1]
- MM59RIKEN_24240: UDP-N-acetylmuramoyl-tripeptide--D-alanyl-D-alanine ligase [K01929; EC 6.3.2.10]
- mraY (MM59RIKEN_04130): phospho-N-acetylmuramoyl-pentapeptide-transferase [K01000; EC 2.7.8.13]
- murG (MM59RIKEN_04110): UDP-N-acetylglucosamine--N-acetylmuramyl-(pentapeptide) pyrophosphoryl-undecaprenol N-acetylglucosamine transferase [K02563; EC 2.4.1.227]
- vanY (MM59RIKEN_12800): D-alanyl-D-alanine carboxypeptidase [K18866; EC 3.4.13.22, 3.4.17.14]
- MM59RIKEN_06550: hypothetical protein [K18866; EC 3.4.13.22, 3.4.17.14]
- vanG (MM59RIKEN_12790): D-alanine--D-alanine ligase [K18856; EC 6.3.2.35]
- vanYG (MM59RIKEN_00770): D-Ala-D-Ala carboxypeptidase VanY [K07260; EC 3.4.17.14]
- MM59RIKEN_12810: hypothetical protein [K18348; EC 5.1.1.18, 5.1.1.1]
- MM59RIKEN_28990: hypothetical protein [K18346]

## Modules complete in this genome
- Vancomycin resistance, D-Ala-D-Ser type (M00652)
